Regulon: DCAR_020616 targets
Species: Daucus carota
Database: PlantRegMap
Method: promoter scan with the factor's binding motif, no further support

Genes with the motif in their promoter (780):
DCAR_000519, DCAR_000577, DCAR_000637, DCAR_000642, DCAR_000651, DCAR_000693, DCAR_000729, DCAR_000756, DCAR_000761, DCAR_000782, DCAR_000802, DCAR_000865, DCAR_000877, DCAR_000917, DCAR_000926, DCAR_001021, DCAR_001034, DCAR_001051, DCAR_001099, DCAR_001112, DCAR_001113, DCAR_001237, DCAR_001261, DCAR_001392, DCAR_001451,
DCAR_001526, DCAR_001563, DCAR_001564, DCAR_001572, DCAR_001599, DCAR_001670, DCAR_001686, DCAR_001745, DCAR_001763, DCAR_001843, DCAR_001853, DCAR_001866, DCAR_001920, DCAR_002121, DCAR_002163, DCAR_002165, DCAR_002230, DCAR_002262, DCAR_002265, DCAR_002280, DCAR_002319, DCAR_002328, DCAR_002346, DCAR_002350, DCAR_002353,
DCAR_002366, DCAR_002439, DCAR_002483, DCAR_002484, DCAR_002489, DCAR_002522, DCAR_002530, DCAR_002533, DCAR_002554, DCAR_002576, DCAR_002608, DCAR_002645, DCAR_002709, DCAR_002728, DCAR_002736, DCAR_002773, DCAR_002826, DCAR_002877, DCAR_002878, DCAR_002910, DCAR_002912, DCAR_002940, DCAR_003025, DCAR_003075, DCAR_003133,
DCAR_003149, DCAR_003197, DCAR_003227, DCAR_003306, DCAR_003326, DCAR_003365, DCAR_003432, DCAR_003474, DCAR_003475, DCAR_003515, DCAR_003546, DCAR_003611, DCAR_003626, DCAR_003650, DCAR_003651, DCAR_003690, DCAR_003700, DCAR_003723, DCAR_003755, DCAR_003846, DCAR_003973, DCAR_003988, DCAR_004053, DCAR_004060, DCAR_004061,
DCAR_004128, DCAR_004138, DCAR_004285, DCAR_004330, DCAR_004356, DCAR_004391, DCAR_004431, DCAR_004470, DCAR_004493, DCAR_004643, DCAR_004682, DCAR_004934, DCAR_004961, DCAR_004967, DCAR_004989, DCAR_005023, DCAR_005038, DCAR_005052, DCAR_005135, DCAR_005256, DCAR_005275, DCAR_005288, DCAR_005438, DCAR_005535, DCAR_005580,
DCAR_005631, DCAR_005641, DCAR_005673, DCAR_005677, DCAR_005678, DCAR_005699, DCAR_005703, DCAR_005826, DCAR_005841, DCAR_005850, DCAR_005861, DCAR_005862, DCAR_005869, DCAR_005919, DCAR_005945, DCAR_006018, DCAR_006044, DCAR_006123, DCAR_006168, DCAR_006178, DCAR_006243, DCAR_006289, DCAR_006480, DCAR_006504, DCAR_006540,
DCAR_006667, DCAR_006675, DCAR_006708, DCAR_006731, DCAR_006800, DCAR_006848, DCAR_006901, DCAR_006943, DCAR_006950, DCAR_006970, DCAR_007000, DCAR_007057, DCAR_007067, DCAR_007137, DCAR_007169, DCAR_007173, DCAR_007242, DCAR_007254, DCAR_007282, DCAR_007283, DCAR_007288, DCAR_007307, DCAR_007316, DCAR_007326, DCAR_007329,
DCAR_007348, DCAR_007378, DCAR_007457, DCAR_007476, DCAR_007479, DCAR_007530, DCAR_007535, DCAR_007537, DCAR_007570, DCAR_007584, DCAR_007604, DCAR_007616, DCAR_007638, DCAR_007663, DCAR_007665, DCAR_007767, DCAR_007857, DCAR_007865, DCAR_008028, DCAR_008070, DCAR_008071, DCAR_008103, DCAR_008241, DCAR_008247, DCAR_008251,
DCAR_008341, DCAR_008356, DCAR_008376, DCAR_008403, DCAR_008445, DCAR_008454, DCAR_008505, DCAR_008569, DCAR_008634, DCAR_008654, DCAR_008656, DCAR_008770, DCAR_008800, DCAR_008856, DCAR_008903, DCAR_008962, DCAR_008995, DCAR_009023, DCAR_009065, DCAR_009086, DCAR_009132, DCAR_009133, DCAR_009167, DCAR_009345, DCAR_009369,
DCAR_009382, DCAR_009401, DCAR_009403, DCAR_009412, DCAR_009428, DCAR_009486, DCAR_009534, DCAR_009591, DCAR_009598, DCAR_009619, DCAR_009633, DCAR_009704, DCAR_009717, DCAR_009719, DCAR_009744, DCAR_009834, DCAR_009836, DCAR_009878, DCAR_009880, DCAR_009951, DCAR_009984, DCAR_010049, DCAR_010195, DCAR_010288, DCAR_010296,
DCAR_010297, DCAR_010346, DCAR_010361, DCAR_010436, DCAR_010524, DCAR_010542, DCAR_010574, DCAR_010636, DCAR_010644, DCAR_010686, DCAR_010695, DCAR_010700, DCAR_010729, DCAR_010737, DCAR_010798, DCAR_010839, DCAR_010842, DCAR_010846, DCAR_010855, DCAR_011039, DCAR_011069, DCAR_011194, DCAR_011262, DCAR_011320, DCAR_011445,
DCAR_011517, DCAR_011522, DCAR_011571, DCAR_011617, DCAR_011641, DCAR_011723, DCAR_011732, DCAR_011738, DCAR_011780, DCAR_011785, DCAR_011811, DCAR_011831, DCAR_011853, DCAR_011866, DCAR_011934, DCAR_011944, DCAR_011954, DCAR_011991, DCAR_012014, DCAR_012017, DCAR_012033, DCAR_012050, DCAR_012077, DCAR_012226, DCAR_012364,
DCAR_012367, DCAR_012387, DCAR_012402, DCAR_012419, DCAR_012457, DCAR_012490, DCAR_012492, DCAR_012509, DCAR_012511, DCAR_012514, DCAR_012666, DCAR_012683, DCAR_012781, DCAR_012842, DCAR_012912, DCAR_012924, DCAR_012989, DCAR_012998, DCAR_013061, DCAR_013062, DCAR_013125, DCAR_013166, DCAR_013176, DCAR_013333, DCAR_013419,
DCAR_013476, DCAR_013483, DCAR_013513, DCAR_013523, DCAR_013529, DCAR_013554, DCAR_013596, DCAR_013619, DCAR_013676, DCAR_013697, DCAR_013715, DCAR_013748, DCAR_013749, DCAR_013793, DCAR_013812, DCAR_013815, DCAR_013822, DCAR_013843, DCAR_013849, DCAR_013877, DCAR_013879, DCAR_013930, DCAR_013953, DCAR_014032, DCAR_014117,
DCAR_014144, DCAR_014178, DCAR_014252, DCAR_014259, DCAR_014313, DCAR_014323, DCAR_014403, DCAR_014460, DCAR_014489, DCAR_014518, DCAR_014564, DCAR_014567, DCAR_014576, DCAR_014622, DCAR_014661, DCAR_014693, DCAR_014894, DCAR_014895, DCAR_014919, DCAR_014968, DCAR_014996, DCAR_015083, DCAR_015087, DCAR_015098, DCAR_015210,
DCAR_015248, DCAR_015271, DCAR_015278, DCAR_015338, DCAR_015343, DCAR_015389, DCAR_015405, DCAR_015417, DCAR_015487, DCAR_015496, DCAR_015613, DCAR_015646, DCAR_015650, DCAR_015658, DCAR_015676, DCAR_015694, DCAR_015821, DCAR_015837, DCAR_015857, DCAR_015881, DCAR_015891, DCAR_015940, DCAR_015948, DCAR_015978, DCAR_015980,
DCAR_015982, DCAR_016011, DCAR_016034, DCAR_016071, DCAR_016113, DCAR_016131, DCAR_016144, DCAR_016197, DCAR_016230, DCAR_016241, DCAR_016323, DCAR_016406, DCAR_016458, DCAR_016556, DCAR_016584, DCAR_016652, DCAR_016661, DCAR_016679, DCAR_016722, DCAR_016741, DCAR_016800, DCAR_016816, DCAR_016827, DCAR_016870, DCAR_016901,
DCAR_016987, DCAR_017015, DCAR_017051, DCAR_017117, DCAR_017180, DCAR_017255, DCAR_017295, DCAR_017382, DCAR_017396, DCAR_017443, DCAR_017460, DCAR_017476, DCAR_017497, DCAR_017608, DCAR_017628, DCAR_017635, DCAR_017720, DCAR_017764, DCAR_017859, DCAR_017938, DCAR_017970, DCAR_017973, DCAR_017974, DCAR_018019, DCAR_018066,
DCAR_018075, DCAR_018106, DCAR_018186, DCAR_018197, DCAR_018290, DCAR_018302, DCAR_018363, DCAR_018422, DCAR_018432, DCAR_018462, DCAR_018579, DCAR_018629, DCAR_018631, DCAR_018665, DCAR_018775, DCAR_018794, DCAR_018832, DCAR_018835, DCAR_019063, DCAR_019086, DCAR_019116, DCAR_019219, DCAR_019249, DCAR_019309, DCAR_019378,
DCAR_019424, DCAR_019451, DCAR_019529, DCAR_019560, DCAR_019576, DCAR_019606, DCAR_019607, DCAR_019632, DCAR_019638, DCAR_019788, DCAR_019795, DCAR_019796, DCAR_019825, DCAR_019864, DCAR_019867, DCAR_019913, DCAR_019961, DCAR_020003, DCAR_020009, DCAR_020035, DCAR_020073, DCAR_020090, DCAR_020165, DCAR_020207, DCAR_020234,
DCAR_020245, DCAR_020261, DCAR_020288, DCAR_020299, DCAR_020306, DCAR_020320, DCAR_020347, DCAR_020348, DCAR_020497, DCAR_020656, DCAR_020673, DCAR_020707, DCAR_020726, DCAR_020751, DCAR_020778, DCAR_020790, DCAR_020791, DCAR_020796, DCAR_020845, DCAR_020857, DCAR_021044, DCAR_021138, DCAR_021201, DCAR_021346, DCAR_021348,
DCAR_021353, DCAR_021445, DCAR_021447, DCAR_021451, DCAR_021456, DCAR_021515, DCAR_021543, DCAR_021555, DCAR_021559, DCAR_021583, DCAR_021635, DCAR_021745, DCAR_021825, DCAR_021861, DCAR_021896, DCAR_021907, DCAR_021984, DCAR_022035, DCAR_022093, DCAR_022164, DCAR_022182, DCAR_022197, DCAR_022199, DCAR_022202, DCAR_022204,
DCAR_022206, DCAR_022208, DCAR_022210, DCAR_022212, DCAR_022214, DCAR_022216, DCAR_022219, DCAR_022221, DCAR_022223, DCAR_022239, DCAR_022241, DCAR_022307, DCAR_022325, DCAR_022327, DCAR_022368, DCAR_022462, DCAR_022470, DCAR_022487, DCAR_022583, DCAR_022642, DCAR_022680, DCAR_022689, DCAR_022693, DCAR_022700, DCAR_022764,
DCAR_022807, DCAR_022852, DCAR_022870, DCAR_022932, DCAR_022952, DCAR_022989, DCAR_023032, DCAR_023061, DCAR_023178, DCAR_023179, DCAR_023208, DCAR_023308, DCAR_023458, DCAR_023606, DCAR_023615, DCAR_023640, DCAR_023806, DCAR_023927, DCAR_023985, DCAR_024000, DCAR_024022, DCAR_024064, DCAR_024077, DCAR_024171, DCAR_024252,
DCAR_024276, DCAR_024289, DCAR_024303, DCAR_024365, DCAR_024421, DCAR_024432, DCAR_024435, DCAR_024463, DCAR_024478, DCAR_024539, DCAR_024579, DCAR_024613, DCAR_024624, DCAR_024637, DCAR_024771, DCAR_024813, DCAR_024814, DCAR_024846, DCAR_024924, DCAR_024965, DCAR_024969, DCAR_024974, DCAR_024983, DCAR_024988, DCAR_025152,
DCAR_025196, DCAR_025197, DCAR_025200, DCAR_025355, DCAR_025452, DCAR_025488, DCAR_025518, DCAR_025550, DCAR_025633, DCAR_025735, DCAR_025759, DCAR_025769, DCAR_025821, DCAR_025828, DCAR_025848, DCAR_025881, DCAR_025884, DCAR_025902, DCAR_025917, DCAR_025920, DCAR_025985, DCAR_026005, DCAR_026041, DCAR_026125, DCAR_026175,
DCAR_026213, DCAR_026247, DCAR_026264, DCAR_026280, DCAR_026289, DCAR_026307, DCAR_026395, DCAR_026407, DCAR_026446, DCAR_026508, DCAR_026549, DCAR_026555, DCAR_026568, DCAR_026661, DCAR_026672, DCAR_026879, DCAR_026894, DCAR_026962, DCAR_027025, DCAR_027056, DCAR_027146, DCAR_027180, DCAR_027218, DCAR_027223, DCAR_027224,
DCAR_027276, DCAR_027291, DCAR_027319, DCAR_027358, DCAR_027391, DCAR_027428, DCAR_027474, DCAR_027541, DCAR_027581, DCAR_027677, DCAR_027702, DCAR_027726, DCAR_027778, DCAR_027789, DCAR_027795, DCAR_028007, DCAR_028029, DCAR_028043, DCAR_028132, DCAR_028201, DCAR_028276, DCAR_028316, DCAR_028335, DCAR_028336, DCAR_028345,
DCAR_028447, DCAR_028557, DCAR_028564, DCAR_028601, DCAR_028615, DCAR_028673, DCAR_028678, DCAR_028728, DCAR_028777, DCAR_028854, DCAR_028865, DCAR_028936, DCAR_028967, DCAR_028981, DCAR_028988, DCAR_029005, DCAR_029119, DCAR_029186, DCAR_029211, DCAR_029214, DCAR_029252, DCAR_029287, DCAR_029293, DCAR_029423, DCAR_029430,
DCAR_029503, DCAR_029668, DCAR_029689, DCAR_029693, DCAR_029705, DCAR_029712, DCAR_029761, DCAR_029886, DCAR_029917, DCAR_029931, DCAR_029954, DCAR_029955, DCAR_030025, DCAR_030131, DCAR_030164, DCAR_030302, DCAR_030317, DCAR_030328, DCAR_030360, DCAR_030373, DCAR_030396, DCAR_030440, DCAR_030442, DCAR_030477, DCAR_030541,
DCAR_030548, DCAR_030687, DCAR_030698, DCAR_030701, DCAR_030707, DCAR_030759, DCAR_030760, DCAR_030826, DCAR_030850, DCAR_030851, DCAR_030962, DCAR_031129, DCAR_031146, DCAR_031193, DCAR_031421, DCAR_031422, DCAR_031423, DCAR_031434, DCAR_031465, DCAR_031498, DCAR_031569, DCAR_031992, DCAR_031994, DCAR_031995, DCAR_032025,
DCAR_032204, DCAR_032251, DCAR_032302, DCAR_032352, DCAR_032355
